Phosphatidylglycerol biosynthesis in Companilactobacillus suantsaicola

Class: Phospholipid metabolism. Proteins placed by automatic annotation (unreviewed entries).

Sub-pathway: phosphatidylglycerol from CDP-diacylglycerol
Step 1 of 2: CDP-diacylglycerol--glycerol-3-phosphate 1-phosphatidyltransferase (EC 2.7.8.5). Genes: pgsA (EGT49_01155, A0A4Z0JSE8)
  a CDP-1,2-diacyl-sn-glycerol + sn-glycerol 3-phosphate = a 1,2-diacyl-sn-glycero-3-phospho-(1'-sn-glycero-3'-phosphate) + CMP + H(+) [RHEA:12593]
